Adenosylcobalamin biosynthesis in Barnesiella intestinihominis YIT 11860

Class: Cofactor biosynthesis. Proteins placed by automatic annotation (unreviewed entries).

Sub-pathway: adenosylcobalamin from cob(II)yrinate a,c-diamide
Step 2 of 7: corrinoid adenosyltransferase (EC 2.5.1.17). Genes: HMPREF9448_02808 (K0XDV3)
  2 cob(II)alamin + reduced [electron-transfer flavoprotein] + 2 ATP = 2 adenosylcob(III)alamin + 2 triphosphate + oxidized [electron-transfer flavoprotein] + 3 H(+) [RHEA:28671]
  2 cob(II)yrinate a,c diamide + reduced [electron-transfer flavoprotein] + 2 ATP = 2 adenosylcob(III)yrinate a,c-diamide + 2 triphosphate + oxidized [electron-transfer flavoprotein] + 3 H(+) [RHEA:11528]
